GMP biosynthesis in Sphingomonas oligophenolica

Class: Purine metabolism. Proteins placed by automatic annotation (unreviewed entries).

Sub-pathway: GMP from XMP (L-Gln route)
Step 1 of 1: GMP synthase (glutamine-hydrolyzing) (EC 6.3.5.2). Genes: guaA (EAH84_11315, A0A502CDW2)
  XMP + L-glutamine + ATP + H2O = GMP + L-glutamate + AMP + diphosphate + 2 H(+) [RHEA:11680]
